Riboflavin metabolism - Gordonia phthalatica
KEGG pathway goq00740
Organism: Gordonia phthalatica (Prokaryotes > Bacteria > Actinomycetota > Gordonia)
Genes are placed on KEGG's reference pathway by orthology. The organism may not use every step.
Only part of this genome's gene assignments is listed here.
Class: Metabolism > Metabolism of cofactors and vitamins

## Reactions
* Riboflavin => FMN. ATP + Riboflavin <=> ADP + FMN (R00549, EC 2.7.1.26). Catalysed by riboflavin kinase / FMN adenylyltransferase: ACH46_08795.
* FMN => FAD. ATP + FMN <=> Diphosphate + FAD (R00161, EC 2.7.7.2). Catalysed by riboflavin kinase / FMN adenylyltransferase: ACH46_08795.
* FMN => Riboflavin. FMN + H2O <=> Riboflavin + Orthophosphate (R00548, EC 3.1.3.2). Catalysed by tartrate-resistant acid phosphatase type 5: ACH46_18855.
